A KEGG organism pathway
Organism: Pseudoalteromonas espejiana (Prokaryotes > Bacteria > other Gammaproteobacteria > Pseudoalteromonas)
Genes are placed on KEGG's reference pathway by orthology. The organism may not use every step.

Reactions:
D-Glucose 1-phosphate => dTDP-glucose. dTTP + D-Glucose 1-phosphate <=> Diphosphate + dTDP-glucose (R02328, EC 2.7.7.24). Catalysed by glucose-1-phosphate thymidylyltransferase: rfbA (PESP_a0463).
dTDP-glucose => dTDP-4-oxo-6-deoxy-D-glucose. dTDP-glucose <=> dTDP-4-oxo-6-deoxy-D-glucose + H2O (R06513, EC 4.2.1.46). Catalysed by dTDP-glucose 4,6-dehydratase: rfbB (PESP_a0462).

Name of this pathway: Acarbose and validamycin biosynthesis - Pseudoalteromonas espejiana
KEGG pathway pea00525
Class: Metabolism > Biosynthesis of other secondary metabolites
